Cell wall organisation > pectin > modification and degradation > pectin-dependent cell adhesion > regulatory protein (ELMO)
Lotus japonicus, MapMan bin assignment (MapMan store resource 543)

Identifier: 21.3.5.5.5
Parent bin: Cell wall organisation > pectin > modification and degradation > pectin-dependent cell adhesion

Genes assigned to this bin (3):
- lotjagi3g1v0469300
- lotjagi6g1v0205700
- lotjagi6g1v0290700
